Organism: Brassica napus
Source: MapMan bin assignment (PLAZA 5.0)

Genes assigned to this bin (9):
C05p19250, C05p61680, C07p38590, C03p41580, A05p00260, C04p00170, A03p45400, C03p56340, A03p34190

MapMan bin: Protein homeostasis > ubiquitin-proteasome system > ubiquitin-fold protein conjugation > ubiquitin conjugation (ubiquitylation) > ubiquitin-ligase E3 activities > RING-domain E3 ligase activities > RING-H2-class ligase activities > ubiquitin protein ligase (RFI2)
Identifier: 19.2.2.1.4.3.3.6
Parent bin: Protein homeostasis > ubiquitin-proteasome system > ubiquitin-fold protein conjugation > ubiquitin conjugation (ubiquitylation) > ubiquitin-ligase E3 activities > RING-domain E3 ligase activities > RING-H2-class ligase activities
